MapMan bin: Multi-process regulation > phosphatidylinositol and inositol phosphate system > biosynthesis > inositol phosphate kinase activities > bifunctional inositol pyrophosphate kinase and phosphatase (VIP)
Species: Durio zibethinus
Database: MapMan bin assignment (PLAZA 5.0)
Identifier: 27.5.1.5.5
Parent bin: Multi-process regulation > phosphatidylinositol and inositol phosphate system > biosynthesis > inositol phosphate kinase activities

Genes assigned to this bin (2):
- Duzib187G1387
- Duzib147G1141
